# Acarbose and validamycin biosynthesis - Methylacidiphilum caldifontis
KEGG pathway mcao00525
Organism: Methylacidiphilum caldifontis (Prokaryotes > Bacteria > Verrucomicrobiota > Methylacidiphilum)
Genes are placed on KEGG's reference pathway by orthology. The organism may not use every step.
Class: Metabolism > Biosynthesis of other secondary metabolites

## Reactions
* D-Glucose 1-phosphate => dTDP-glucose. dTTP + D-Glucose 1-phosphate <=> Diphosphate + dTDP-glucose (R02328, EC 2.7.7.24). Catalysed by glucose-1-phosphate thymidylyltransferase: IT6_05645, rfbA (IT6_06070); UDP-N-acetylglucosamine diphosphorylase / glucose-1-phosphate thymidylyltransferase / UDP-N-acetylgalactosamine diphosphorylase / glucosamine-1-phosphate N-acetyltransferase / galactosamine-1-phosphate N-acetyltransferase: IT6_01180.
* dTDP-glucose => dTDP-4-oxo-6-deoxy-D-glucose. dTDP-glucose <=> dTDP-4-oxo-6-deoxy-D-glucose + H2O (R06513, EC 4.2.1.46). Catalysed by dTDP-glucose 4,6-dehydratase: rfbB (IT6_06075), IT6_00160.
